A KEGG organism pathway
Organism: Paramecium tetraurelia (Eukaryotes > Protists > Alveolates > Ciliates)
Projected from a reference pathway through KEGG orthologs, so not all of it need apply to this organism.

Interactions and regulation (reference wiring, genes placed by orthology):
Key: -> activation, -| inhibition, => induced expression, =| repressed expression, --- binding, -+- dissociation, ..> indirect effect, -/- lost interaction, ... state change.
Calcium cation is linked to GSPATT00000029001 [CPK] group (GSPATT00000029001 [CPK], GSPATT00000365001 [CPK], GSPATT00000599001 [CPK], GSPATT00000760001 [CPK], GSPATT00000961001 [CPK], GSPATT00001207001 [CPK], GSPATT00001255001 [CPK], GSPATT00001310001 [CPK], GSPATT00001314001 [CPK], GSPATT00001427001 [CPK], GSPATT00001911001 [CPK], GSPATT00002221001 [CPK], GSPATT00002241001 [CPK], GSPATT00002284001 [CPK], GSPATT00002575001 [CPK], GSPATT00002585001 [CPK], GSPATT00002618001 [CPK], GSPATT00002776001 [CPK], GSPATT00003077001 [CPK], GSPATT00003132001 [CPK], GSPATT00003191001 [CPK], GSPATT00003259001 [CPK], GSPATT00003279001 [CPK], GSPATT00003507001 [CPK], GSPATT00003681001 [CPK], GSPATT00004132001 [CPK], GSPATT00004210001 [CPK], GSPATT00004396001 [CPK], GSPATT00004405001 [CPK], GSPATT00004447001 [CPK], GSPATT00004693001 [CPK], GSPATT00004813001 [CPK], GSPATT00004865001 [CPK], GSPATT00004933001 [CPK], GSPATT00004976001 [CPK], GSPATT00005536001 [CPK], GSPATT00005703001 [CPK], GSPATT00005732001 [CPK], GSPATT00005733001 [CPK], GSPATT00005734001 [CPK], GSPATT00005738001 [CPK], GSPATT00005752001 [CPK], GSPATT00005960001 [CPK], GSPATT00006057001 [CPK], GSPATT00006468001 [CPK], GSPATT00006580001 [CPK], GSPATT00006681001 [CPK], GSPATT00006702001 [CPK], GSPATT00006725001 [CPK], GSPATT00006735001 [CPK], GSPATT00007015001 [CPK], GSPATT00007162001 [CPK], GSPATT00007168001 [CPK], GSPATT00007343001 [CPK], GSPATT00007506001 [CPK], GSPATT00007857001 [CPK], GSPATT00007860001 [CPK], GSPATT00007861001 [CPK], GSPATT00007989001 [CPK], GSPATT00008011001 [CPK], GSPATT00008165001 [CPK], GSPATT00008231001 [CPK], GSPATT00008243001 [CPK], GSPATT00008318001 [CPK], GSPATT00008331001 [CPK], GSPATT00008341001 [CPK], GSPATT00008408001 [CPK], GSPATT00008778001 [CPK], GSPATT00008866001 [CPK], GSPATT00008924001 [CPK], GSPATT00009102001 [CPK], GSPATT00009149001 [CPK], GSPATT00009155001 [CPK], GSPATT00009355001 [CPK], GSPATT00010434001 [CPK], GSPATT00011227001 [CPK], GSPATT00011251001 [CPK], GSPATT00011340001 [CPK], GSPATT00011413001 [CPK], GSPATT00011436001 [CPK], GSPATT00011714001 [CPK], GSPATT00011840001 [CPK], GSPATT00011917001 [CPK], GSPATT00012460001 [CPK], GSPATT00012634001 [CPK], GSPATT00012666001 [CPK], GSPATT00012684001 [CPK], GSPATT00013005001 [CPK], GSPATT00013085001 [CPK], GSPATT00013102001 [CPK], GSPATT00013315001 [CPK], GSPATT00013783001 [CPK], GSPATT00013790001 [CPK], GSPATT00014196001 [CPK], GSPATT00014660001 [CPK], GSPATT00014745001 [CPK], GSPATT00014841001 [CPK], GSPATT00014895001 [CPK], GSPATT00014918001 [CPK], GSPATT00015055001 [CPK], GSPATT00015210001 [CPK], GSPATT00015344001 [CPK], GSPATT00015881001 [CPK], GSPATT00015890001 [CPK], GSPATT00015906001 [CPK], GSPATT00016118001 [CPK], GSPATT00016202001 [CPK], GSPATT00016492001 [CPK], GSPATT00016499001 [CPK], GSPATT00016655001 [CPK], GSPATT00017455001 [CPK], GSPATT00017630001 [CPK], GSPATT00017715001 [CPK], GSPATT00018438001 [CPK], GSPATT00018449001 [CPK], GSPATT00018600001 [CPK], GSPATT00018721001 [CPK], GSPATT00018737001 [CPK], GSPATT00018806001 [CPK], GSPATT00018978001 [CPK], GSPATT00019089001 [CPK], GSPATT00019147001 [CPK], GSPATT00019272001 [CPK], GSPATT00019840001 [CPK], GSPATT00020051001 [CPK], GSPATT00020225001 [CPK], GSPATT00020317001 [CPK], GSPATT00020738001 [CPK], GSPATT00020817001 [CPK], GSPATT00021080001 [CPK], GSPATT00021248001 [CPK], GSPATT00021249001 [CPK], GSPATT00021250001 [CPK], GSPATT00021252001 [CPK], GSPATT00021258001 [CPK], GSPATT00021270001 [CPK], GSPATT00021271001 [CPK], GSPATT00021273001 [CPK], GSPATT00021274001 [CPK], GSPATT00021666001 [CPK], GSPATT00021709001 [CPK], GSPATT00021761001 [CPK], GSPATT00021789001 [CPK], GSPATT00021880001 [CPK], GSPATT00021944001 [CPK], GSPATT00022290001 [CPK], GSPATT00022625001 [CPK], GSPATT00022982001 [CPK], GSPATT00023054001 [CPK], GSPATT00023248001 [CPK], GSPATT00023391001 [CPK], GSPATT00023469001 [CPK], GSPATT00023950001 [CPK], GSPATT00023962001 [CPK], GSPATT00024205001 [CPK], GSPATT00024209001 [CPK], GSPATT00024337001 [CPK], GSPATT00024352001 [CPK], GSPATT00024514001 [CPK], GSPATT00024618001 [CPK], GSPATT00024691001 [CPK], GSPATT00025674001 [CPK], GSPATT00026158001 [CPK], GSPATT00026471001 [CPK], GSPATT00026598001 [CPK], GSPATT00026608001 [CPK], GSPATT00026770001 [CPK], GSPATT00027084001 [CPK], GSPATT00027401001 [CPK], GSPATT00027648001 [CPK], GSPATT00027913001 [CPK], GSPATT00028156001 [CPK], GSPATT00028162001 [CPK], GSPATT00028196001 [CPK], GSPATT00028210001 [CPK], GSPATT00028223001 [CPK], GSPATT00028224001 [CPK], GSPATT00028261001 [CPK], GSPATT00028269001 [CPK], GSPATT00029007001 [CPK], GSPATT00029217001 [CPK], GSPATT00029406001 [CPK], GSPATT00030146001 [CPK], GSPATT00030395001 [CPK], GSPATT00030573001 [CPK], GSPATT00030687001 [CPK], GSPATT00030688001 [CPK], GSPATT00031006001 [CPK], GSPATT00031168001 [CPK], GSPATT00031426001 [CPK], GSPATT00031948001 [CPK], GSPATT00032429001 [CPK], GSPATT00032783001 [CPK], GSPATT00033358001 [CPK], GSPATT00033743001 [CPK], GSPATT00033839001 [CPK], GSPATT00034075001 [CPK], GSPATT00034270001 [CPK], GSPATT00034770001 [CPK], GSPATT00034902001 [CPK], GSPATT00034992001 [CPK], GSPATT00035014001 [CPK], GSPATT00035051001 [CPK], GSPATT00035058001 [CPK], GSPATT00035132001 [CPK], GSPATT00035439001 [CPK], GSPATT00035632001 [CPK], GSPATT00035711001 [CPK], GSPATT00035841001 [CPK], GSPATT00035987001 [CPK], GSPATT00035988001 [CPK], GSPATT00036459001 [CPK], GSPATT00036800001 [CPK], GSPATT00037168001 [CPK], GSPATT00037792001 [CPK], GSPATT00038090001 [CPK], GSPATT00038149001 [CPK], GSPATT00038196001 [CPK], GSPATT00038198001 [CPK], GSPATT00038203001 [CPK], GSPATT00038212001 [CPK], GSPATT00038214001 [CPK], PTMB.164c [CPK], PTMB.437 [CPK]) (relation type not given)

Genes:
GSPATT00012155001: hypothetical protein [K03283]
GSPATT00024522001: hypothetical protein [K03283]
GSPATT00024569001: hypothetical protein [K03283]
GSPATT00026008001: hypothetical protein [K03283]
GSPATT00026192001: hypothetical protein [K03283]
GSPATT00001369001: hypothetical protein [K04371; EC 2.7.11.24]
GSPATT00002670001: hypothetical protein [K04371; EC 2.7.11.24]
GSPATT00003200001: hypothetical protein [K04371; EC 2.7.11.24]
GSPATT00004874001: hypothetical protein [K04371; EC 2.7.11.24]
GSPATT00007917001: hypothetical protein [K04371; EC 2.7.11.24]
GSPATT00014044001: hypothetical protein [K04371; EC 2.7.11.24]
GSPATT00024182001: hypothetical protein [K04371; EC 2.7.11.24]
GSPATT00025382001: hypothetical protein [K04371; EC 2.7.11.24]
GSPATT00025481001: hypothetical protein [K04371; EC 2.7.11.24]
GSPATT00027980001: hypothetical protein [K04371; EC 2.7.11.24]
GSPATT00031569001: hypothetical protein [K04371; EC 2.7.11.24]
GSPATT00031653001: hypothetical protein [K04371; EC 2.7.11.24]
GSPATT00011455001: hypothetical protein [K06276; EC 2.7.11.1]
GSPATT00011716001: hypothetical protein [K06276; EC 2.7.11.1]
GSPATT00012278001: hypothetical protein [K06276; EC 2.7.11.1]
GSPATT00013901001: hypothetical protein [K06276; EC 2.7.11.1]
GSPATT00015687001: hypothetical protein [K06276; EC 2.7.11.1]
GSPATT00022570001: hypothetical protein [K06276; EC 2.7.11.1]
GSPATT00023731001: hypothetical protein [K06276; EC 2.7.11.1]
GSPATT00024390001: hypothetical protein [K06276; EC 2.7.11.1]
GSPATT00026239001: hypothetical protein [K06276; EC 2.7.11.1]
GSPATT00026762001: hypothetical protein [K06276; EC 2.7.11.1]
GSPATT00035808001: hypothetical protein [K06276; EC 2.7.11.1]
GSPATT00036680001: hypothetical protein [K06276; EC 2.7.11.1]
GSPATT00039825001: hypothetical protein [K06276; EC 2.7.11.1]
GSPATT00000745001: hypothetical protein [K08738]
GSPATT00001675001: hypothetical protein [K08738]
GSPATT00005980001: hypothetical protein [K08738]
GSPATT00014720001: hypothetical protein [K08738]
GSPATT00018933001: hypothetical protein [K08738]
GSPATT00024468001: hypothetical protein [K08738]
GSPATT00032275001: hypothetical protein [K08738]
GSPATT00000029001: hypothetical protein [K13412; EC 2.7.11.1]
GSPATT00000365001: hypothetical protein [K13412; EC 2.7.11.1]
GSPATT00000599001: hypothetical protein [K13412; EC 2.7.11.1]
GSPATT00000760001: hypothetical protein [K13412; EC 2.7.11.1]
GSPATT00000961001: hypothetical protein [K13412; EC 2.7.11.1]
GSPATT00001207001: hypothetical protein [K13412; EC 2.7.11.1]
GSPATT00001255001: hypothetical protein [K13412; EC 2.7.11.1]
GSPATT00001310001: hypothetical protein [K13412; EC 2.7.11.1]
GSPATT00001314001: hypothetical protein [K13412; EC 2.7.11.1]
GSPATT00001427001: hypothetical protein [K13412; EC 2.7.11.1]
GSPATT00001911001: hypothetical protein [K13412; EC 2.7.11.1]
GSPATT00002221001: hypothetical protein [K13412; EC 2.7.11.1]
GSPATT00002241001: hypothetical protein [K13412; EC 2.7.11.1]
GSPATT00002284001: hypothetical protein [K13412; EC 2.7.11.1]
GSPATT00002575001: hypothetical protein [K13412; EC 2.7.11.1]
GSPATT00002585001: hypothetical protein [K13412; EC 2.7.11.1]
GSPATT00002618001: hypothetical protein [K13412; EC 2.7.11.1]
GSPATT00002776001: hypothetical protein [K13412; EC 2.7.11.1]
GSPATT00003077001: hypothetical protein [K13412; EC 2.7.11.1]
GSPATT00003132001: hypothetical protein [K13412; EC 2.7.11.1]
GSPATT00003191001: hypothetical protein [K13412; EC 2.7.11.1]
GSPATT00003259001: hypothetical protein [K13412; EC 2.7.11.1]
GSPATT00003279001: hypothetical protein [K13412; EC 2.7.11.1]
GSPATT00003507001: hypothetical protein [K13412; EC 2.7.11.1]
GSPATT00003681001: hypothetical protein [K13412; EC 2.7.11.1]
GSPATT00004132001: hypothetical protein [K13412; EC 2.7.11.1]
GSPATT00004210001: hypothetical protein [K13412; EC 2.7.11.1]
GSPATT00004396001: hypothetical protein [K13412; EC 2.7.11.1]
GSPATT00004405001: hypothetical protein [K13412; EC 2.7.11.1]
GSPATT00004447001: hypothetical protein [K13412; EC 2.7.11.1]
GSPATT00004693001: hypothetical protein [K13412; EC 2.7.11.1]
GSPATT00004813001: hypothetical protein [K13412; EC 2.7.11.1]
GSPATT00004865001: hypothetical protein [K13412; EC 2.7.11.1]
GSPATT00004933001: hypothetical protein [K13412; EC 2.7.11.1]
GSPATT00004976001: hypothetical protein [K13412; EC 2.7.11.1]
GSPATT00005536001: hypothetical protein [K13412; EC 2.7.11.1]
GSPATT00005703001: hypothetical protein [K13412; EC 2.7.11.1]
GSPATT00005732001: hypothetical protein [K13412; EC 2.7.11.1]
GSPATT00005733001: hypothetical protein [K13412; EC 2.7.11.1]
GSPATT00005734001: hypothetical protein [K13412; EC 2.7.11.1]
GSPATT00005738001: hypothetical protein [K13412; EC 2.7.11.1]
GSPATT00005752001: hypothetical protein [K13412; EC 2.7.11.1]
GSPATT00005960001: hypothetical protein [K13412; EC 2.7.11.1]
GSPATT00006057001: hypothetical protein [K13412; EC 2.7.11.1]
GSPATT00006468001: hypothetical protein [K13412; EC 2.7.11.1]
GSPATT00006580001: hypothetical protein [K13412; EC 2.7.11.1]
GSPATT00006681001: hypothetical protein [K13412; EC 2.7.11.1]
GSPATT00006702001: hypothetical protein [K13412; EC 2.7.11.1]
GSPATT00006725001: hypothetical protein [K13412; EC 2.7.11.1]
GSPATT00006735001: hypothetical protein [K13412; EC 2.7.11.1]
GSPATT00007015001: hypothetical protein [K13412; EC 2.7.11.1]
GSPATT00007162001: hypothetical protein [K13412; EC 2.7.11.1]
GSPATT00007168001: hypothetical protein [K13412; EC 2.7.11.1]
GSPATT00007343001: hypothetical protein [K13412; EC 2.7.11.1]
GSPATT00007506001: hypothetical protein [K13412; EC 2.7.11.1]
GSPATT00007857001: hypothetical protein [K13412; EC 2.7.11.1]
GSPATT00007860001: hypothetical protein [K13412; EC 2.7.11.1]
GSPATT00007861001: hypothetical protein [K13412; EC 2.7.11.1]
GSPATT00007989001: hypothetical protein [K13412; EC 2.7.11.1]
GSPATT00008011001: hypothetical protein [K13412; EC 2.7.11.1]
GSPATT00008165001: hypothetical protein [K13412; EC 2.7.11.1]
GSPATT00008231001: hypothetical protein [K13412; EC 2.7.11.1]
GSPATT00008243001: hypothetical protein [K13412; EC 2.7.11.1]
GSPATT00008318001: hypothetical protein [K13412; EC 2.7.11.1]
GSPATT00008331001: hypothetical protein [K13412; EC 2.7.11.1]
GSPATT00008341001: hypothetical protein [K13412; EC 2.7.11.1]
GSPATT00008408001: hypothetical protein [K13412; EC 2.7.11.1]
GSPATT00008778001: hypothetical protein [K13412; EC 2.7.11.1]
GSPATT00008866001: hypothetical protein [K13412; EC 2.7.11.1]
GSPATT00008924001: hypothetical protein [K13412; EC 2.7.11.1]
GSPATT00009102001: hypothetical protein [K13412; EC 2.7.11.1]
GSPATT00009149001: hypothetical protein [K13412; EC 2.7.11.1]
GSPATT00009155001: hypothetical protein [K13412; EC 2.7.11.1]
GSPATT00009355001: hypothetical protein [K13412; EC 2.7.11.1]
GSPATT00010434001: hypothetical protein [K13412; EC 2.7.11.1]
GSPATT00011227001: hypothetical protein [K13412; EC 2.7.11.1]
GSPATT00011251001: hypothetical protein [K13412; EC 2.7.11.1]
GSPATT00011340001: hypothetical protein [K13412; EC 2.7.11.1]
GSPATT00011413001: hypothetical protein [K13412; EC 2.7.11.1]
GSPATT00011436001: hypothetical protein [K13412; EC 2.7.11.1]
GSPATT00011714001: hypothetical protein [K13412; EC 2.7.11.1]
GSPATT00011840001: hypothetical protein [K13412; EC 2.7.11.1]
GSPATT00011917001: hypothetical protein [K13412; EC 2.7.11.1]
GSPATT00012460001: hypothetical protein [K13412; EC 2.7.11.1]
GSPATT00012634001: hypothetical protein [K13412; EC 2.7.11.1]
GSPATT00012666001: hypothetical protein [K13412; EC 2.7.11.1]
GSPATT00012684001: hypothetical protein [K13412; EC 2.7.11.1]
GSPATT00013005001: hypothetical protein [K13412; EC 2.7.11.1]
GSPATT00013085001: hypothetical protein [K13412; EC 2.7.11.1]
GSPATT00013102001: hypothetical protein [K13412; EC 2.7.11.1]
GSPATT00013315001: hypothetical protein [K13412; EC 2.7.11.1]
GSPATT00013783001: hypothetical protein [K13412; EC 2.7.11.1]
GSPATT00013790001: hypothetical protein [K13412; EC 2.7.11.1]
GSPATT00014196001: hypothetical protein [K13412; EC 2.7.11.1]
GSPATT00014660001: hypothetical protein [K13412; EC 2.7.11.1]
GSPATT00014745001: hypothetical protein [K13412; EC 2.7.11.1]
GSPATT00014841001: hypothetical protein [K13412; EC 2.7.11.1]
GSPATT00014895001: hypothetical protein [K13412; EC 2.7.11.1]
GSPATT00014918001: hypothetical protein [K13412; EC 2.7.11.1]
GSPATT00015055001: hypothetical protein [K13412; EC 2.7.11.1]
GSPATT00015210001: hypothetical protein [K13412; EC 2.7.11.1]
GSPATT00015344001: hypothetical protein [K13412; EC 2.7.11.1]
GSPATT00015881001: hypothetical protein [K13412; EC 2.7.11.1]
GSPATT00015890001: hypothetical protein [K13412; EC 2.7.11.1]
GSPATT00015906001: hypothetical protein [K13412; EC 2.7.11.1]
GSPATT00016118001: hypothetical protein [K13412; EC 2.7.11.1]
GSPATT00016202001: hypothetical protein [K13412; EC 2.7.11.1]
GSPATT00016492001: hypothetical protein [K13412; EC 2.7.11.1]
GSPATT00016499001: hypothetical protein [K13412; EC 2.7.11.1]
GSPATT00016655001: hypothetical protein [K13412; EC 2.7.11.1]
GSPATT00017455001: hypothetical protein [K13412; EC 2.7.11.1]
GSPATT00017630001: hypothetical protein [K13412; EC 2.7.11.1]
GSPATT00017715001: hypothetical protein [K13412; EC 2.7.11.1]
GSPATT00018438001: hypothetical protein [K13412; EC 2.7.11.1]
GSPATT00018449001: hypothetical protein [K13412; EC 2.7.11.1]
GSPATT00018600001: hypothetical protein [K13412; EC 2.7.11.1]
GSPATT00018721001: hypothetical protein [K13412; EC 2.7.11.1]
GSPATT00018737001: hypothetical protein [K13412; EC 2.7.11.1]
GSPATT00018806001: hypothetical protein [K13412; EC 2.7.11.1]
GSPATT00018978001: hypothetical protein [K13412; EC 2.7.11.1]
GSPATT00019089001: hypothetical protein [K13412; EC 2.7.11.1]
GSPATT00019147001: hypothetical protein [K13412; EC 2.7.11.1]
GSPATT00019272001: hypothetical protein [K13412; EC 2.7.11.1]
GSPATT00019840001: hypothetical protein [K13412; EC 2.7.11.1]
GSPATT00020051001: hypothetical protein [K13412; EC 2.7.11.1]
GSPATT00020225001: hypothetical protein [K13412; EC 2.7.11.1]
GSPATT00020317001: hypothetical protein [K13412; EC 2.7.11.1]
GSPATT00020738001: hypothetical protein [K13412; EC 2.7.11.1]
GSPATT00020817001: hypothetical protein [K13412; EC 2.7.11.1]
GSPATT00021080001: hypothetical protein [K13412; EC 2.7.11.1]
GSPATT00021248001: hypothetical protein [K13412; EC 2.7.11.1]
GSPATT00021249001: hypothetical protein [K13412; EC 2.7.11.1]
GSPATT00021250001: hypothetical protein [K13412; EC 2.7.11.1]
GSPATT00021252001: hypothetical protein [K13412; EC 2.7.11.1]
GSPATT00021258001: hypothetical protein [K13412; EC 2.7.11.1]
GSPATT00021270001: hypothetical protein [K13412; EC 2.7.11.1]
GSPATT00021271001: hypothetical protein [K13412; EC 2.7.11.1]
GSPATT00021273001: hypothetical protein [K13412; EC 2.7.11.1]
GSPATT00021274001: hypothetical protein [K13412; EC 2.7.11.1]
GSPATT00021666001: hypothetical protein [K13412; EC 2.7.11.1]
GSPATT00021709001: hypothetical protein [K13412; EC 2.7.11.1]
GSPATT00021761001: hypothetical protein [K13412; EC 2.7.11.1]
GSPATT00021789001: hypothetical protein [K13412; EC 2.7.11.1]
GSPATT00021880001: hypothetical protein [K13412; EC 2.7.11.1]
GSPATT00021944001: hypothetical protein [K13412; EC 2.7.11.1]
GSPATT00022290001: hypothetical protein [K13412; EC 2.7.11.1]
GSPATT00022625001: hypothetical protein [K13412; EC 2.7.11.1]
GSPATT00022982001: hypothetical protein [K13412; EC 2.7.11.1]
GSPATT00023054001: hypothetical protein [K13412; EC 2.7.11.1]
GSPATT00023248001: hypothetical protein [K13412; EC 2.7.11.1]
GSPATT00023391001: hypothetical protein [K13412; EC 2.7.11.1]
GSPATT00023469001: hypothetical protein [K13412; EC 2.7.11.1]
GSPATT00023950001: hypothetical protein [K13412; EC 2.7.11.1]
GSPATT00023962001: hypothetical protein [K13412; EC 2.7.11.1]
GSPATT00024205001: hypothetical protein [K13412; EC 2.7.11.1]
GSPATT00024209001: hypothetical protein [K13412; EC 2.7.11.1]
GSPATT00024337001: hypothetical protein [K13412; EC 2.7.11.1]
GSPATT00024352001: hypothetical protein [K13412; EC 2.7.11.1]
GSPATT00024514001: hypothetical protein [K13412; EC 2.7.11.1]
GSPATT00024618001: hypothetical protein [K13412; EC 2.7.11.1]
GSPATT00024691001: hypothetical protein [K13412; EC 2.7.11.1]
GSPATT00025674001: hypothetical protein [K13412; EC 2.7.11.1]
GSPATT00026158001: hypothetical protein [K13412; EC 2.7.11.1]
GSPATT00026471001: hypothetical protein [K13412; EC 2.7.11.1]
GSPATT00026598001: hypothetical protein [K13412; EC 2.7.11.1]
GSPATT00026608001: hypothetical protein [K13412; EC 2.7.11.1]
GSPATT00026770001: hypothetical protein [K13412; EC 2.7.11.1]
GSPATT00027084001: hypothetical protein [K13412; EC 2.7.11.1]
GSPATT00027401001: hypothetical protein [K13412; EC 2.7.11.1]
GSPATT00027648001: hypothetical protein [K13412; EC 2.7.11.1]
GSPATT00027913001: hypothetical protein [K13412; EC 2.7.11.1]
GSPATT00028156001: hypothetical protein [K13412; EC 2.7.11.1]
GSPATT00028162001: hypothetical protein [K13412; EC 2.7.11.1]
GSPATT00028196001: hypothetical protein [K13412; EC 2.7.11.1]
GSPATT00028210001: hypothetical protein [K13412; EC 2.7.11.1]
GSPATT00028223001: hypothetical protein [K13412; EC 2.7.11.1]
GSPATT00028224001: hypothetical protein [K13412; EC 2.7.11.1]
GSPATT00028261001: hypothetical protein [K13412; EC 2.7.11.1]
GSPATT00028269001: hypothetical protein [K13412; EC 2.7.11.1]
GSPATT00029007001: hypothetical protein [K13412; EC 2.7.11.1]
GSPATT00029217001: hypothetical protein [K13412; EC 2.7.11.1]
GSPATT00029406001: hypothetical protein [K13412; EC 2.7.11.1]
GSPATT00030146001: hypothetical protein [K13412; EC 2.7.11.1]
GSPATT00030395001: hypothetical protein [K13412; EC 2.7.11.1]
GSPATT00030573001: hypothetical protein [K13412; EC 2.7.11.1]
GSPATT00030687001: hypothetical protein [K13412; EC 2.7.11.1]
GSPATT00030688001: hypothetical protein [K13412; EC 2.7.11.1]
GSPATT00031006001: hypothetical protein [K13412; EC 2.7.11.1]
GSPATT00031168001: hypothetical protein [K13412; EC 2.7.11.1]
GSPATT00031426001: hypothetical protein [K13412; EC 2.7.11.1]
GSPATT00031948001: hypothetical protein [K13412; EC 2.7.11.1]
GSPATT00032429001: hypothetical protein [K13412; EC 2.7.11.1]
GSPATT00032783001: hypothetical protein [K13412; EC 2.7.11.1]
GSPATT00033358001: hypothetical protein [K13412; EC 2.7.11.1]
GSPATT00033743001: hypothetical protein [K13412; EC 2.7.11.1]
GSPATT00033839001: hypothetical protein [K13412; EC 2.7.11.1]
GSPATT00034075001: hypothetical protein [K13412; EC 2.7.11.1]
GSPATT00034270001: hypothetical protein [K13412; EC 2.7.11.1]
GSPATT00034770001: hypothetical protein [K13412; EC 2.7.11.1]
GSPATT00034902001: hypothetical protein [K13412; EC 2.7.11.1]
GSPATT00034992001: hypothetical protein [K13412; EC 2.7.11.1]
GSPATT00035014001: hypothetical protein [K13412; EC 2.7.11.1]
GSPATT00035051001: hypothetical protein [K13412; EC 2.7.11.1]
GSPATT00035058001: hypothetical protein [K13412; EC 2.7.11.1]
GSPATT00035132001: hypothetical protein [K13412; EC 2.7.11.1]
GSPATT00035439001: hypothetical protein [K13412; EC 2.7.11.1]
GSPATT00035632001: hypothetical protein [K13412; EC 2.7.11.1]
GSPATT00035711001: hypothetical protein [K13412; EC 2.7.11.1]
GSPATT00035841001: hypothetical protein [K13412; EC 2.7.11.1]
GSPATT00035987001: hypothetical protein [K13412; EC 2.7.11.1]
GSPATT00035988001: hypothetical protein [K13412; EC 2.7.11.1]
GSPATT00036459001: hypothetical protein [K13412; EC 2.7.11.1]
GSPATT00036800001: hypothetical protein [K13412; EC 2.7.11.1]
GSPATT00037168001: hypothetical protein [K13412; EC 2.7.11.1]
GSPATT00037792001: hypothetical protein [K13412; EC 2.7.11.1]
GSPATT00038090001: hypothetical protein [K13412; EC 2.7.11.1]
GSPATT00038149001: hypothetical protein [K13412; EC 2.7.11.1]
GSPATT00038196001: hypothetical protein [K13412; EC 2.7.11.1]
GSPATT00038198001: hypothetical protein [K13412; EC 2.7.11.1]
GSPATT00038203001: hypothetical protein [K13412; EC 2.7.11.1]
GSPATT00038212001: hypothetical protein [K13412; EC 2.7.11.1]
GSPATT00038214001: hypothetical protein [K13412; EC 2.7.11.1]
PTMB.164c: Protein kinase [K13412; EC 2.7.11.1]
PTMB.437: Calcium-dependent protein kinase [K13412; EC 2.7.11.1]

Name of this pathway: Toxoplasmosis - Paramecium tetraurelia
KEGG pathway ptm05145
Class: Human Diseases > Infectious disease: parasitic

Toxoplasma gondii is an obligate intracellular parasite that is prevalent worldwide. The tachyzoite form acquired by oral ingestion downmodulates proinflammatory signaling pathways via various mechanisms. During early infection, nuclear translocation of NFkB is temporally blocked and p38 MAPK phosphorylation is prevented, suppressing IL-12 production. Another pathway for IL-12 induction occurs through CCR5 dependent pathway, but parasitic induction of an eicosanoid LXA4 contributes to the downregulation of IL-12. Direct activation of STAT3 by the parasite enhance anti-inflammatory function of IL-10 and TGF beta. T. gondii can cause lifelong chronic infection by establishing an anti-apoptotic environment through induction of bcl-2 or IAPs and by redirecting LDL-mediated cholesterol transport to scavenge nutrients from the host.
